AGORA2 Acinetobacter guillouiae KCTC 23200: Nucleotide salvage pathway
Organism: Acinetobacter guillouiae KCTC 23200
4 reactions and 3 genes.

1. Adenine Phosphoribosyltransferase, EC 2.4.2.7, 2.4.2.8
   Adenine + 5-Phospho-alpha-D-ribose 1-diphosphate → AMP + Diphosphate  (cytosol)
   Genes: TR14_RS06700

2. Guanine Phosphoribosyltransferase, EC 2.4.2.22, 2.4.2.7, 2.4.2.8
   Guanine + 5-Phospho-alpha-D-ribose 1-diphosphate → GMP + Diphosphate  (cytosol)
   Genes: TR14_RS20205

3. Hypoxanthine Phosphoribosyltransferase (Hypoxanthine), EC 2.4.2.8
   Hypoxanthine + 5-Phospho-alpha-D-ribose 1-diphosphate → IMP + Diphosphate  (cytosol)
   Genes: TR14_RS20205

4. uracil phosphoribosyltransferase, EC 2.4.2.9
   5-Phospho-alpha-D-ribose 1-diphosphate + uracil → Diphosphate + UMP  (cytosol)
   Genes: unknown gene and TR14_RS01330

Genes: TR14_RS06700, TR14_RS20205, TR14_RS01330